RNA degradation - Brevibacillus choshinensis
KEGG pathway bchs03018
Organism: Brevibacillus choshinensis (Prokaryotes > Bacteria > Bacilli > Brevibacillus)
Projected from a reference pathway through KEGG orthologs, so not all of it need apply to this organism.
Only part of this genome's gene assignments is listed here.
Class: Genetic Information Processing > Folding, sorting and degradation

The correct processing, quality control and turnover of cellular RNA molecules are critical to many aspects in the expression of genetic information. In eukaryotes, two major pathways of mRNA decay exist and both pathways are initiated by poly(A) shortening of the mRNA. In the 5' to 3' pathway, this is followed by decapping which then permits the 5' to 3' exonucleolytic degradation of transcripts. In the 3' to 5' pathway, the exosome, a large multisubunit complex, plays a key role. The exosome exists in archaeal cells, too. In bacteria, endoribonuclease E, a key enzyme involved in RNA decay and processing, organizes a protein complex called degradosome. RNase E or R interacts with the phosphate-dependent exoribonuclease polynucleotide phosphorylase, DEAD-box helicases, and additional factors in the RNA-degrading complex.

## Genes
  pfkA (JNE38_07360): 6-phosphofructokinase [K00850; EC 2.7.1.11]
  JNE38_05875: RNA degradosome polyphosphate kinase [K00937; EC 2.7.4.1]
  pnp (JNE38_17660): polyribonucleotide nucleotidyltransferase [K00962; EC 2.7.7.8]
  eno (JNE38_27865): phosphopyruvate hydratase [K01689; EC 4.2.1.11]
  rho (JNE38_28935): transcription termination factor Rho [K03628]
  JNE38_12555: RecQ family ATP-dependent DNA helicase [K03654; EC 5.6.2.4]
  recQ (JNE38_29765): DNA helicase RecQ [K03654; EC 5.6.2.4]
  hfq (JNE38_17390): host factor-I protein [K03666]
  dnaK (JNE38_10710): molecular chaperone DnaK [K04043]
  groL (JNE38_02965): chaperonin GroEL [K04077; EC 5.6.1.7]
  JNE38_17515: DEAD/DEAH box helicase [K05592; EC 5.6.2.7]
  JNE38_22845: DEAD/DEAH box helicase [K05592; EC 5.6.2.7]
  JNE38_29590: DEAD/DEAH box helicase [K05592; EC 5.6.2.7]
  JNE38_29680: DEAD/DEAH box helicase [K05592; EC 5.6.2.7]
  rnr (JNE38_27805): ribonuclease R [K12573; EC 3.1.13.1]
  rny (JNE38_17500): ribonucrease Y [K18682; EC 3.1.-.-]
